Myo-inositol biosynthesis in Branchiostoma belcheri

Class: Polyol metabolism. Proteins placed by automatic annotation (unreviewed entries).

Sub-pathway: myo-inositol from D-glucose 6-phosphate
Step 1 of 2: inositol-3-phosphate synthase (EC 5.5.1.4). Genes: LOC109463246 (A0A6P4Y9Q3)
  D-glucose 6-phosphate = 1D-myo-inositol 3-phosphate [RHEA:10716]
Step 2 of 2: inositol-phosphate phosphatase (EC 3.1.3.25). Genes: LOC109470928 (A0A6P4YMF8), LOC109473973 (A0A6P4YZJ6), LOC109473972 (A0A6P4ZF52)
  a myo-inositol phosphate + H2O = myo-inositol + phosphate [RHEA:24056]

Not placed at a step:
Other members. Genes: Q95UQ4
